Photosynthesis > photophosphorylation > chlororespiration > NADH dehydrogenase-like (NDH) complex > subcomplex B
Beta vulgaris subsp. vulgaris, MapMan bin assignment (MapMan store resource 534)

Identifier: 1.1.8.1.3
Parent bin: Photosynthesis > photophosphorylation > chlororespiration > NADH dehydrogenase-like (NDH) complex
Child terms with annotated genes: Photosynthesis > photophosphorylation > chlororespiration > NADH dehydrogenase-like (NDH) complex > subcomplex B > component PnsB1/NDF1 (1); Photosynthesis > photophosphorylation > chlororespiration > NADH dehydrogenase-like (NDH) complex > subcomplex B > component PnsB2/NDF2 (1); Photosynthesis > photophosphorylation > chlororespiration > NADH dehydrogenase-like (NDH) complex > subcomplex B > component PnsB3/NDF4 (1); Photosynthesis > photophosphorylation > chlororespiration > NADH dehydrogenase-like (NDH) complex > subcomplex B > component PnsB4/NDF6 (1); Photosynthesis > photophosphorylation > chlororespiration > NADH dehydrogenase-like (NDH) complex > subcomplex B > component PnsB5/NDH18 (1)

Photosynthesis > photophosphorylation > chlororespiration > NADH dehydrogenase-like (NDH) complex > subcomplex B > component PnsB1/NDF1 (1):
- bv_007250_tsha

Photosynthesis > photophosphorylation > chlororespiration > NADH dehydrogenase-like (NDH) complex > subcomplex B > component PnsB2/NDF2 (1):
bv3_056240_yegx

Photosynthesis > photophosphorylation > chlororespiration > NADH dehydrogenase-like (NDH) complex > subcomplex B > component PnsB3/NDF4 (1):
- bv9_221220_moua

Photosynthesis > photophosphorylation > chlororespiration > NADH dehydrogenase-like (NDH) complex > subcomplex B > component PnsB4/NDF6 (1):
bv5_114410_ajpk

Photosynthesis > photophosphorylation > chlororespiration > NADH dehydrogenase-like (NDH) complex > subcomplex B > component PnsB5/NDH18 (1):
bv6_143110_pgda
